Chorismate biosynthesis in Ceraceosorus bombacis

Class: Metabolic intermediate biosynthesis. Proteins placed by automatic annotation (unreviewed entries).

Sub-pathway: chorismate from D-erythrose 4-phosphate and phosphoenolpyruvate
Step 1 of 7: 3-deoxy-7-phosphoheptulonate synthase (EC 2.5.1.54). Genes: A0A0P1BQ31, A0A0P1BSV7, A0A0P1BTD7
  D-erythrose 4-phosphate + phosphoenolpyruvate + H2O = 7-phospho-2-dehydro-3-deoxy-D-arabino-heptonate + phosphate [RHEA:14717]
Step 5 of 7: shikimate kinase (EC 2.7.1.71). Genes: A0A0P1BM08
  shikimate + ATP = 3-phosphoshikimate + ADP + H(+) [RHEA:13121]
Step 6 of 7: 3-phosphoshikimate 1-carboxyvinyltransferase (EC 2.5.1.19); shikimate kinase (EC 2.7.1.71). Genes: A0A0P1BML1
  3-phosphoshikimate + phosphoenolpyruvate = 5-O-(1-carboxyvinyl)-3-phosphoshikimate + phosphate [RHEA:21256]
  shikimate + ATP = 3-phosphoshikimate + ADP + H(+) [RHEA:13121]
Step 6 of 7: 3-phosphoshikimate 1-carboxyvinyltransferase (EC 2.5.1.19); 3-dehydroquinate synthase (EC 4.2.3.4); 3-dehydroquinate dehydratase (EC 4.2.1.10); shikimate dehydrogenase (NADP(+)) (EC 1.1.1.25); shikimate kinase (EC 2.7.1.71). Genes: A0A0P1BIW6
  3-phosphoshikimate + phosphoenolpyruvate = 5-O-(1-carboxyvinyl)-3-phosphoshikimate + phosphate [RHEA:21256]
  7-phospho-2-dehydro-3-deoxy-D-arabino-heptonate = 3-dehydroquinate + phosphate [RHEA:21968]
  3-dehydroquinate = 3-dehydroshikimate + H2O [RHEA:21096]
  shikimate + NADP(+) = 3-dehydroshikimate + NADPH + H(+) [RHEA:17737]
  shikimate + ATP = 3-phosphoshikimate + ADP + H(+) [RHEA:13121]
Step 7 of 7: chorismate synthase (EC 4.2.3.5). Genes: A0A0P1BQI1
  5-O-(1-carboxyvinyl)-3-phosphoshikimate = chorismate + phosphate [RHEA:21020]

Not placed at a step:
Other members. Genes: A0A0P1BRF5
